Plantactinospora sp. BC1

Carbohydrate-active enzymes of this genome, by CAZy family (locus or protein name [GenBank protein]).
Taxonomy ID: 2108470
Lineage: cellular organisms; Bacteria; Bacillati; Actinomycetota; Actinomycetes; Micromonosporales; Micromonosporaceae; Plantactinospora; unclassified Plantactinospora
Glycoside Hydrolases (GH) in 176 proteins; GlycosylTransferases (GT) in 109 proteins; Polysaccharide Lyases (PL) in 21 proteins; Carbohydrate Esterases (CE) in 20 proteins; Auxiliary Activitys (AA) in 8 proteins; Carbohydrate-Binding Modules (CBM) in 127 proteins

GH1 (3): C6361_09275 [AVT29653.1]; C6361_14840 [AVT30545.1]; C6361_22730 [AVT31814.1]
GH2 (1): C6361_25570 [AVT32269.1]
GH3 (11): C6361_35400 [AVT33850.1]; C6361_33345 [AVT35016.1]; C6361_25910 [AVT32323.1]; C6361_23725 [AVT31986.1]; C6361_27620 [AVT32605.1]; C6361_00365 (fragment) [AVT34033.1]; C6361_30195 [AVT33013.1]; C6361_31635 [AVT33243.1]; C6361_33830 [AVT33601.1]; C6361_27745 [AVT32625.1]; C6361_02790 [AVT28599.1]
GH3+CBM2 (1): C6361_23625 [AVT31966.1]
GH5 (3): C6361_25565 [AVT32268.1]; C6361_27340 [AVT32564.1]; C6361_05100 [AVT28972.1]
GH5+CBM2 (2): C6361_28680 [AVT32781.1]; C6361_04175 [AVT28826.1]
GH5+CBM46 (1): C6361_21715 [AVT31662.1]
GH6 (4): C6361_18095 [AVT31063.1]; C6361_33340 [AVT35015.1]; C6361_34845 [AVT33759.1]; C6361_05835 [AVT29092.1]
GH6+CBM2 (1): C6361_23850 [AVT32005.1]
GH9+CBM3+CBM2 (1): C6361_14805 [AVT30539.1]
GH10 (3): C6361_19650 [AVT31328.1]; C6361_08900 (fragment) [AVT29589.1]; C6361_22375 [AVT31761.1]
GH10+CBM13 (1): C6361_00155 [AVT28172.1]
GH10+CBM2 (3): C6361_29420 [AVT32903.1]; C6361_19930 [AVT31373.1]; C6361_04980 [AVT28953.1]
GH11 (2): C6361_27685 [AVT34860.1]; C6361_34315 [AVT33679.1]
GH11+CBM2 (1): C6361_05430 [AVT29026.1]
GH12 (1): C6361_19140 [AVT31245.1]
GH12+CBM2 (1): C6361_13155 [AVT30285.1]
GH13 (6): C6361_29085 [AVT32847.1]; C6361_14055 [AVT30432.1]; C6361_34535 [AVT33712.1]; C6361_32140 [AVT34983.1]; C6361_12425 [AVT30168.1]; C6361_21225 [AVT31580.1]
GH13+CBM20 (1): C6361_33905 [AVT33614.1]
GH13+CBM41+CBM41+CBM48+GH13 (1): C6361_24820 [AVT32151.1]
GH15 (8): C6361_19625 [AVT31323.1]; C6361_30720 (OtsB) [AVT34944.1]; C6361_09140 [AVT34308.1]; C6361_34405 [AVT33691.1]; C6361_24845 [AVT32154.1]; C6361_07095 [AVT29295.1]; C6361_07410 [AVT29346.1]; C6361_06560 [AVT29204.1]
GH16 (2): C6361_29755 [AVT32952.1]; C6361_06310 [AVT34218.1]
GH16+CBM13 (1): C6361_18490 [AVT31131.1]
GH16+CBM6 (1): C6361_14070 [AVT30434.1]
GH18 (1): C6361_09635 [AVT29707.1]
GH18+CBM13 (1): C6361_06685 [AVT29225.1]
GH18+CBM5 (2): C6361_22985 [AVT31859.1]; C6361_06350 [AVT34220.1]
GH20 (3): C6361_22255 [AVT31742.1]; C6361_31395 [AVT33203.1]; C6361_08180 [AVT29474.1]
GH25 (1): C6361_05380 [AVT29018.1]
GH27+CBM13 (1): C6361_01335 [AVT28359.1]
GH27+CBM51 (2): C6361_22580 (fragment) [AVT34709.1]; C6361_28840 [AVT32805.1]
GH30 (1): C6361_21640 [AVT31650.1]
GH31 (1): C6361_27585 [AVT32601.1]
GH36 (3): C6361_22695 [AVT34712.1]; C6361_28835 [AVT32804.1]; C6361_01615 [AVT28408.1]
GH38 (1): C6361_04615 (fragment) [AVT28894.1]
GH39 (1): C6361_00645 [AVT28252.1]
GH42 (5): C6361_33270 [AVT35012.1]; C6361_27575 [AVT34853.1]; C6361_16130 [AVT30750.1]; C6361_00635 [AVT28250.1]; C6361_08235 [AVT29482.1]
GH43 (9): C6361_21960 [AVT34680.1]; C6361_29330 [AVT32888.1]; C6361_06300 [AVT34217.1]; C6361_29745 [AVT32950.1]; C6361_29335 [AVT32889.1]; C6361_29735 [AVT34915.1]; C6361_31140 [AVT33162.1]; C6361_04955 [AVT34178.1]; C6361_29740 [AVT32949.1]
GH43+CBM13 (2): C6361_31145 (fragment) [AVT33163.1]; C6361_06305 [AVT29165.1]
GH43+CBM42 (4): C6361_21420 [AVT31613.1]; C6361_22390 [AVT34699.1]; C6361_01345 [AVT28361.1]; C6361_08100 [AVT29462.1]
GH43+CBM6 (1): C6361_00160 [AVT28173.1]
GH43+CBM91 (1): C6361_02925 [AVT28620.1]
GH51 (2): C6361_08105 [AVT29463.1]; C6361_05040 [AVT28962.1]
GH55 (1): C6361_00720 [AVT28264.1]
GH63 (1): C6361_13180 (fragment) [AVT34420.1]
GH65 (2): C6361_07425 [AVT34255.1]; C6361_19755 [AVT34606.1]
GH67 (1): C6361_00630 [AVT28249.1]
GH74+CBM2 (1): C6361_33940 [AVT33621.1]
GH78 (2): C6361_22440 [AVT31770.1]; C6361_22470 [AVT31775.1]
GH87 (1): C6361_14150 [AVT34449.1]
GH88 (2): C6361_17270 [AVT30941.1]; C6361_06280 [AVT29163.1]
GH95 (2): C6361_27580 [AVT32600.1]; C6361_00945 [AVT28301.1]
GH114 (1): C6361_16485 [AVT30815.1]
GH115 (1): C6361_05225 [AVT28994.1]
GH121 (2): C6361_21955 [AVT34679.1]; C6361_04950 [AVT28948.1]
GH127 (1): C6361_21950 [AVT31697.1]
GH128 (1): C6361_13840 [AVT30396.1]
GH133 (1): C6361_25160 [AVT34782.1]
GH141+CBM13 (1): C6361_00150 [AVT28171.1]
GH146 (3): C6361_08660 [AVT29555.1]; C6361_30560 [AVT33068.1]; C6361_04960 [AVT28949.1]
GH146+CBMnc (1): C6361_01340 [AVT28360.1]
GH154 (1): C6361_21440 [AVT31616.1]
GH171 (1): C6361_03925 [AVT28782.1]
GH176 (5): C6361_30960 [AVT33134.1]; C6361_30950 [AVT33132.1]; C6361_01065 [AVT34055.1]; C6361_05155 [AVT28982.1]; C6361_00485 [AVT28224.1]
GH183 (1): C6361_24160 [AVT32059.1]
GH184 (9): C6361_10140 [AVT29787.1]; C6361_02425 [AVT34098.1]; C6361_35740 [AVT35092.1]; C6361_31670 [AVT33250.1]; C6361_28910 [AVT32819.1]; C6361_24510 [AVT32103.1]; C6361_04075 [AVT28809.1]; C6361_04050 [AVT28805.1]; C6361_04035 [AVT28802.1]
GH195+CBM32 (1): C6361_09120 [AVT29628.1]
GHnc (3): C6361_25165 [AVT32205.1]; C6361_11810 [AVT30070.1]; C6361_24300 [AVT32082.1]
GHnc+CBM5 (1): C6361_22335 [AVT34696.1]
GT1 (7): C6361_24045 [AVT32037.1]; C6361_23970 [AVT32023.1]; C6361_30920 [AVT33127.1]; C6361_04810 [AVT28923.1]; C6361_00395 [AVT28210.1]; C6361_00335 [AVT28199.1]; C6361_02230 [AVT28507.1]
GT2 (28): C6361_34560 [AVT33716.1]; C6361_26035 [AVT32344.1]; C6361_33825 [AVT35032.1]; C6361_00430 [AVT34035.1]; C6361_19000 [AVT31225.1]; C6361_28410 [AVT34880.1]; C6361_20845 [AVT31521.1]; C6361_17065 [AVT34534.1]; C6361_20850 [AVT34641.1]; C6361_19705 [AVT31339.1]; C6361_19720 [AVT31341.1]; C6361_10785 [AVT29898.1]; C6361_27305 [AVT32558.1]; C6361_26295 [AVT34821.1]; C6361_30600 [AVT33075.1]; C6361_16865 [AVT30876.1]; C6361_18995 [AVT31224.1]; C6361_29015 [AVT34896.1]; C6361_20910 [AVT31528.1]; C6361_05890 [AVT29100.1]; C6361_00560 [AVT28236.1]; C6361_04235 [AVT28837.1]; C6361_03380 [AVT28694.1]; C6361_05895 [AVT29101.1]; C6361_05845 [AVT29093.1]; C6361_08500 [AVT29529.1]; C6361_05870 [AVT29096.1]; C6361_07565 [AVT29370.1]
GT4 (37): C6361_28980 [AVT34894.1]; C6361_08600 [AVT29546.1]; C6361_16955 (fragment) [AVT30893.1]; C6361_14520 [AVT30498.1]; C6361_11465 (MshA) [AVT30012.1]; C6361_14635 [AVT30517.1]; C6361_10810 [AVT29902.1]; C6361_29010 (fragment) [AVT34895.1]; C6361_29030 [AVT32838.1]; C6361_23770 [AVT31992.1]; C6361_20355 [AVT31440.1]; C6361_08605 [AVT34289.1]; C6361_25155 [AVT32204.1]; C6361_08555 [AVT29538.1]; C6361_29090 [AVT32848.1]; C6361_14630 [AVT30516.1]; C6361_29005 [AVT32835.1]; C6361_34900 [AVT33766.1]; C6361_14285 [AVT34456.1]; C6361_20870 [AVT31524.1]; C6361_36000 [AVT33944.1]; C6361_29170 [AVT32861.1]; C6361_27830 [AVT32641.1]; C6361_29185 [AVT32864.1]; C6361_29215 [AVT32870.1]; C6361_19005 [AVT34583.1]; C6361_32485 (fragment) [AVT34990.1]; C6361_23580 [AVT31958.1]; C6361_07060 [AVT29290.1]; C6361_04495 [AVT28877.1]; C6361_07145 [AVT29302.1]; C6361_02585 [AVT28568.1]; C6361_04585 [AVT28888.1]; C6361_07080 [AVT29293.1]; C6361_07155 [AVT29304.1]; C6361_07550 [AVT29367.1]; C6361_00275 [AVT28190.1]
GT4+GTnc (1): C6361_28970 [AVT32829.1]
GT8 (1): C6361_34545 [AVT33714.1]
GT9 (6): C6361_36440 (fragment) [AVT34014.1]; C6361_23745 [AVT31990.1]; C6361_19260 [AVT31263.1]; C6361_23780 [AVT31994.1]; C6361_07530 [AVT29365.1]; C6361_07560 (fragment) [AVT29369.1]
GT20 (2): C6361_30715 [AVT33094.1]; C6361_34830 [AVT33756.1]
GT26 (1): C6361_17255 [AVT30939.1]
GT28 (3): C6361_28235 (MurG) [AVT32708.1]; C6361_07520 [AVT29363.1]; C6361_04805 [AVT28922.1]
GT39 (1): C6361_12175 [AVT34392.1]
GT51 (5): C6361_20610 [AVT31482.1]; C6361_17825 [AVT31023.1]; C6361_30740 [AVT33097.1]; C6361_21405 [AVT31610.1]; C6361_09895 [AVT34331.1]
GT55 (1): C6361_25375 [AVT34790.1]
GT81 (2): C6361_27835 [AVT32642.1]; C6361_02590 [AVT34101.1]
GT87 (4): C6361_12890 [AVT30243.1]; C6361_17950 [AVT31041.1]; C6361_22670 [AVT31804.1]; C6361_02265 [AVT28514.1]
GT119 (2): C6361_28240 [AVT34874.1]; C6361_17225 [AVT34537.1]
GTnc (7): C6361_23775 [AVT31993.1]; C6361_19725 [AVT31342.1]; C6361_26310 [AVT34822.1]; C6361_29025 [AVT32837.1]; C6361_19265 [AVT31264.1]; C6361_07555 [AVT29368.1]; C6361_04440 [AVT28866.1]
PL1 (8): C6361_24760 [AVT34767.1]; C6361_24765 [AVT32141.1]; C6361_05345 [AVT34190.1]; C6361_21900 [AVT31690.1]; C6361_25915 [AVT34811.1]; C6361_22340 (fragment) [AVT31754.1]; C6361_10610 [AVT29870.1]; C6361_32390 [AVT33367.1]
PL4 (1): C6361_30085 [AVT32996.1]
PL8 (1): C6361_22410 [AVT31765.1]
PL9 (1): C6361_01020 [AVT28312.1]
PL11 (1): C6361_08280 [AVT29491.1]
PL11+CBM5+CBM5 (1): C6361_00180 [AVT28177.1]
PL26 (1): C6361_21435 [AVT31615.1]
PL42 (1): C6361_06725 [AVT29231.1]
PLnc (1): C6361_19355 (fragment) [AVT31280.1]
CE1 (1): C6361_08215 [AVT29479.1]
CE1+CBM2 (2): C6361_00040 [AVT34022.1]; C6361_30855 [AVT33114.1]
CE3+CBM2 (2): C6361_02625 [AVT28574.1]; C6361_06720 [AVT29230.1]
CE4 (5): C6361_30595 [AVT34939.1]; C6361_05865 [AVT34208.1]; C6361_21525 [AVT31629.1]; C6361_32190 [AVT33334.1]; C6361_11180 [AVT34369.1]
CE4+CBM2 (2): C6361_22925 [AVT31848.1]; C6361_00815 [AVT28278.1]
CE7 (1): C6361_30420 [AVT33046.1]
CE9 (1): C6361_10830 (NagA) [AVT29905.1]
CE14 (2): C6361_36360 (MshB) [AVT35105.1]; C6361_20270 (McA) [AVT31426.1]
CE15+CBM2 (2): C6361_01135 (fragment) [AVT34059.1]; C6361_02275 [AVT28516.1]
CEnc+CBM2 (1): C6361_00035 [AVT34021.1]
AA10 (3): C6361_15315 (fragment) [AVT30621.1]; C6361_07755 [AVT34264.1]; C6361_01330 [AVT28358.1]
AA10+CBM12 (1): C6361_26910 [AVT32493.1]
AA10+CBM2 (4): C6361_21720 [AVT31663.1]; C6361_24905 [AVT34772.1]; C6361_04905 [AVT28940.1]; C6361_07730 [AVT29400.1]
CBM2 (9): C6361_13945 [AVT30415.1]; C6361_31955 [AVT33296.1]; C6361_27140 [AVT32528.1]; C6361_13365 [AVT30319.1]; C6361_22560 [AVT31786.1]; C6361_16155 [AVT30754.1]; C6361_33895 [AVT33612.1]; C6361_02795 [AVT28600.1]; C6361_02100 [AVT28490.1]
CBM2+GH12 (1): C6361_21755 [AVT31668.1]
CBM2+GH18 (2): C6361_34755 [AVT33743.1]; C6361_14065 [AVT34445.1]
CBM2+GH48 (1): C6361_09270 [AVT29652.1]
CBM2+GH5 (1): C6361_13510 [AVT30345.1]
CBM2+GH5+CBM46 (1): C6361_21980 [AVT34682.1]
CBM2+GH6 (1): C6361_21060 [AVT34648.1]
CBM2+GH62 (1): C6361_01315 [AVT28356.1]
CBM2+PL11 (1): C6361_27560 [AVT34851.1]
CBM3 (1): C6361_10955 [AVT29925.1]
CBM4+CBM4+GH9+CBM2 (1): C6361_35695 [AVT35089.1]
CBM4+GH9 (1): C6361_27185 [AVT32537.1]
CBM5+GH19 (1): C6361_07585 [AVT29374.1]
CBM6 (2): C6361_22300 [AVT31748.1]; C6361_32700 [AVT34994.1]
CBM6+CBM13 (3): C6361_31240 [AVT33175.1]; C6361_31235 [AVT33174.1]; C6361_00750 [AVT28268.1]
CBM6+CBM32+CBM32 (1): C6361_36075 [AVT33959.1]
CBM6+CBM92 (1): C6361_00740 [AVT28266.1]
CBM13 (1): C6361_34720 [AVT33738.1]
CBM13+CBM13 (1): C6361_13040 [AVT30264.1]
CBM13+CEnc (1): C6361_00100 [AVT28164.1]
CBM13+GH43 (2): C6361_22385 [AVT34698.1]; C6361_22380 [AVT34697.1]
CBM13+GH43+CBM91 (1): C6361_01325 [AVT34066.1]
CBM13+GH62 (1): C6361_01620 [AVT28409.1]
CBM13+PL1 (1): C6361_01120 [AVT28325.1]
CBM13+PL3 (1): C6361_01025 [AVT28313.1]
CBM22+CBM22+GH10+CBMnc+CBM9 (1): C6361_25560 [AVT32267.1]
CBM32 (4): C6361_31765 [AVT33264.1]; C6361_24665 [AVT32127.1]; C6361_21860 [AVT31684.1]; C6361_00745 [AVT28267.1]
CBM32+CBM32 (1): C6361_01305 [AVT28355.1]
CBM32+CBM32+CBM32+GH16 (1): C6361_08185 [AVT29475.1]
CBM32+CBM32+GH87 (2): C6361_28555 [AVT32761.1]; C6361_08255 [AVT29486.1]
CBM32+GH55 (1): C6361_22755 [AVT31819.1]
CBM42 (1): C6361_01320 [AVT28357.1]
CBM42+GH43 (1): C6361_21425 [AVT31614.1]
CBM48+GH13 (1): C6361_29080 [AVT32846.1]
CBM50 (2): C6361_32085 [AVT33315.1]; C6361_15400 [AVT30633.1]
CBM51 (1): C6361_19320 [AVT31274.1]
CBM51+GH2+CBMnc+GH2 (1): C6361_00715 [AVT28263.1]
CBM61+GH53 (2): C6361_16135 [AVT34514.1]; C6361_16140 [AVT30751.1]
CBM63 (1): C6361_12970 [AVT34416.1]
CBM66 (2): C6361_19135 [AVT31244.1]; C6361_01675 [AVT28418.1]
CBM66+PL1 (1): C6361_10615 [AVT34351.1]
CBM66+PL1+PL1 (1): C6361_10620 [AVT29871.1]
CBM67+GH78 (1): C6361_22445 [AVT31771.1]
CBMnc+GH13 (1): C6361_12450 [AVT34401.1]